Valine, leucine and isoleucine degradation in Gulosibacter molinativorax DSM 13485
Subsystem of EMBL GEMs Gulosibacter molinativorax DSM 13485, a genome-scale metabolic model of Gulosibacter molinativorax DSM 13485. It holds 3 reactions and 3 genes.
The model file names no subsystems; reactions are grouped by the subsystem or pathway that their identifiers have in BiGG, VMH, KEGG or MetaCyc, so a group may be only a fragment of its pathway.

1. 2 Methylprop 2 enoyl CoA  2 Methylbut 2 enoyl CoA, EC 4.2.1.17
   H2O + Trans-2-Methylbut-2-enoyl-CoA ⇌ (S)-3-Hydroxy-2-methylbutyryl-CoA  (cytosol)
   Genes: WP_026935763.1 or WP_026936002.1

2. 3 hydroxyacyl CoA dehydrogenase  2 Methylacetoacetyl CoA, EC 1.1.1.35
   NAD+ + (S)-3-Hydroxy-2-methylbutyryl-CoA ⇌ H+ + NADH + 2-Methyl-3-acetoacetyl-CoA  (cytosol)

3. 2-Methylacetyl-CoA thiolase, EC 2.3.1.9
   CoA + 2-Methyl-3-acetoacetyl-CoA → Acetyl-CoA + Propanoyl-CoA  (cytosol)
   Genes: WP_084147655.1